Pathway: Dioxin degradation - Stakelama saccharophila
KEGG pathway ssaa00621
Organism: Stakelama saccharophila (Prokaryotes > Bacteria > Alphaproteobacteria > Stakelama)
Genes are placed on KEGG's reference pathway by orthology. The organism may not use every step.
Only part of this genome's gene assignments is listed here.
Class: Metabolism > Xenobiotics biodegradation and metabolism

Dioxins and dioxin-like compounds, including PCDDs, PCDFs and PCBs, are persistent organic pollutants (POPs) that are resistant to environmental degradation. However, POPs can be degraded by certain microorganisms with acquisition of a novel set of enzymes, such as biphenyl degradation by Paraburkholderia xenovorans LB400 involving four novel enzymes encoded in operon-like structures. DDT, another POP, and carbazol are also known to be degraded in similar pathways.

Reactions
2-Hydroxy-2,4-pentadienoate => 4-Hydroxy-2-oxopentanoate. 2-Hydroxy-2,4-pentadienoate + H2O <=> 4-Hydroxy-2-oxopentanoate (R02601, EC 4.2.1.80). Catalysed by 2-keto-4-pentenoate hydratase: RPR59_06105.
